Regulon: AA20G00074 targets
Species: Aethionema arabicum
Database: PlantRegMap
Method: promoter motif matches that lie in conserved elements or pass the FunTFBS conservation filter

Targets with a functional binding site (FunTFBS) (13):
AA31G00895 AA46G00190 AA102G00110 AA394G00004 AA27G00211 AA33G00180 AA2G00048 AA61G00652 AA57G00154 AA21G00149 AA5G00045 AA33G00191 AA40G00154

Targets with a motif in a conserved element (145):
AA108G00004, AA10G00141, AA10G00142, AA10G00268, AA10G00299, AA10G00300, AA10G00322, AA118G00048, AA11G00009, AA1352G00001, AA135G00011, AA138G00002, AA13G00009, AA143G00010, AA1576G00001, AA18G00123, AA18G00130, AA19G00110, AA19G00228, AA19G00246, AA1G00014, AA208G00002, AA218G00006, AA21G00073, AA21G00123,
AA21G00541, AA26G00089, AA26G00119, AA26G00170, AA26G00349, AA26G00706, AA26G00773, AA271G00006, AA29G00022, AA29G00270, AA2G00223, AA2G00230, AA31G00461, AA31G00485, AA31G00539, AA31G00658, AA32G00177, AA32G00219, AA32G00372, AA32G00437, AA32G00490, AA32G00551, AA32G00552, AA32G00758, AA32G00759,
AA32G00786, AA32G00800, AA32G00883, AA32G00943, AA32G00946, AA32G00973, AA32G01045, AA32G01088, AA32G01196, AA336G00008, AA33G00182, AA33G00244, AA36G00051, AA37G00015, AA37G00109, AA38G00008, AA39G00216, AA39G00327, AA39G00403, AA39G00418, AA39G00523, AA39G00586, AA39G00683, AA3G00116, AA3G00136,
AA3G00137, AA40G00462, AA40G00494, AA43G00008, AA44G00229, AA44G00474, AA44G00501, AA44G00556, AA46G00059, AA46G00122, AA46G00215, AA46G00216, AA483G00002, AA49G00041, AA4G00199, AA4G00215, AA528G00004, AA52G00017, AA53G00498, AA53G00673, AA53G01221, AA53G01222, AA53G01223, AA53G01224, AA53G01329,
AA53G01393, AA549G00002, AA54G00310, AA54G00355, AA57G00064, AA57G00073, AA57G00273, AA57G00363, AA5G00150, AA5G00281, AA61G00507, AA61G00512, AA61G00513, AA61G00527, AA61G00672, AA65G00020, AA65G00206, AA65G00234, AA65G00248, AA66G00016, AA68G00029, AA70G00030, AA743G00001, AA75G00030, AA79G00017,
AA79G00024, AA81G00005, AA81G00020, AA832G00004, AA83G00022, AA87G00159, AA87G00344, AA87G00369, AA8G00042, AA8G00054, AA8G00103, AA8G00115, AA8G00246, AA8G00279, AA8G00353, AA93G00030, AA95G00014, AA97G00013, AA9G00043, AA9G00072
